Pathway: Other types of O-glycan biosynthesis - Sanguibacter biliveldensis
KEGG pathway sbil00514
Organism: Sanguibacter biliveldensis (Prokaryotes > Bacteria > Actinomycetota > Sanguibacter)
Projected from a reference pathway through KEGG orthologs, so not all of it need apply to this organism.
Only part of this genome's gene assignments is listed here.
Class: Metabolism > Glycan biosynthesis and metabolism

Reactions:
  Dolichyl phosphate D-mannose + [Protein]-L-serine <=> Dolichyl phosphate + G13027 (R07620, EC 2.4.1.109). Catalysed by dolichyl-phosphate-mannose-protein mannosyltransferase: SANBI_002979.
